A KEGG organism pathway
Organism: Colias croceus (clouded yellow) (Eukaryotes > Animals > Insects > Lepidoptera)
Projected from a reference pathway through KEGG orthologs, so not all of it need apply to this organism.

Reaction sequence 1:
(1) GDP-mannose => GDP-4-dehydro-6-deoxy-D-mannose. GDP-mannose <=> GDP-4-dehydro-6-deoxy-D-mannose + H2O (R00888, EC 4.2.1.47). Catalysed by GDPmannose 4,6-dehydratase: Gmd (123697503).
(2) GDP-4-dehydro-6-deoxy-D-mannose => GDP-L-fucose. GDP-L-fucose + NADP+ <=> GDP-4-dehydro-6-deoxy-D-mannose + NADPH + H+ (R05692, EC 1.1.1.271). Catalysed by GDP-L-fucose synthase: Gmer (123695140).

Further reactions:
* UDP-glucose => UDP-glucuronate. UDP-glucose + H2O + 2 NAD+ <=> UDP-glucuronate + 2 NADH + 2 H+ (R00286, EC 1.1.1.22). Catalysed by UDPglucose 6-dehydrogenase: sgl (123702472).
* N-Acetyl-D-mannosamine 6-phosphate <=> N-Acetylneuraminate 9-phosphate. N-Acetylneuraminate 9-phosphate + Orthophosphate <=> N-Acetyl-D-mannosamine 6-phosphate + Phosphoenolpyruvate + H2O (R04435, EC 2.5.1.56, 2.5.1.57). Catalysed by sialic acid synthase: NANS (123693416).
* N-Acetylneuraminate 9-phosphate => N-Acetylneuraminate. N-Acetylneuraminate 9-phosphate + H2O <=> N-Acetylneuraminate + Orthophosphate (R01805, EC 3.1.3.29). Catalysed by N-acylneuraminate-9-phosphatase: 123699995.
* D-Mannose 6-phosphate => 3-Deoxy-D-glycero-D-galacto-non-2-ulopyranosonate 9-phosphate. Phosphoenolpyruvate + D-Mannose 6-phosphate + H2O <=> 3-Deoxy-D-glycero-D-galacto-non-2-ulopyranosonate 9-phosphate + Orthophosphate (R11439, EC 2.5.1.132). Catalysed by sialic acid synthase: NANS.
* D-Mannose 1-phosphate <=> GDP-mannose. GTP + D-Mannose 1-phosphate <=> Diphosphate + GDP-mannose (R00885, EC 2.7.7.13). Catalysed by mannose-1-phosphate guanylyltransferase: Gmppb (123700884), Gmppa (123701652).
* Ferricytochrome b5 => Ferrocytochrome b5. NADH + 2 Ferricytochrome b5 <=> NAD+ + 2 Ferrocytochrome b5 + H+ (R00100, EC 1.6.2.2). Catalysed by cytochrome-b5 reductase: 123691584.
* N-Acetylneuraminate => N-Acetyl-D-mannosamine. N-Acetylneuraminate <=> N-Acetyl-D-mannosamine + Pyruvate (R01811, EC 4.1.3.3). Catalysed by N-acetylneuraminate lyase: 123699661, 123699870.
* D-Glucose 1-phosphate <=> UDP-glucose. UTP + D-Glucose 1-phosphate <=> Diphosphate + UDP-glucose (R00289, EC 2.7.7.9). Catalysed by UTP--glucose-1-phosphate uridylyltransferase: UGP (123700688).
* N-Acetyl-alpha-D-glucosamine 1-phosphate => UDP-N-acetyl-alpha-D-glucosamine. UTP + N-Acetyl-alpha-D-glucosamine 1-phosphate <=> Diphosphate + UDP-N-acetyl-alpha-D-glucosamine (R00416, EC 2.7.7.23). Catalysed by UDP-N-acetylglucosamine/UDP-N-acetylgalactosamine diphosphorylase: mmy (123704768).

Name of this pathway: O-Antigen nucleotide sugar biosynthesis - Colias croceus (clouded yellow)
KEGG pathway ccrc00541
Class: Metabolism > Glycan biosynthesis and metabolism

Modules complete in this genome:
* GDP-L-Fuc biosynthesis, GDP-Man => GDP-L-Fuc (M01016)
